One subsystem of EMBL GEMs Hydrogenovibrio halophilus DSM 15072, a genome-scale metabolic model of Hydrogenovibrio halophilus DSM 15072: 11 reactions and 9 genes.
The model file names no subsystems; reactions are grouped by the subsystem or pathway that their identifiers have in BiGG, VMH, KEGG or MetaCyc, so a group may be only a fragment of its pathway.

1. Glycolaldehyde dehydrogenase, EC 1.2.1.21
   Glycolaldehyde + H2O + Nicotinamide adenine dinucleotide => Glycolate + 2 H+ + Nicotinamide adenine dinucleotide - reduced  (cytosol)

2. 2-amino-4-hydroxy-6-hydroxymethyldihydropteridine diphosphokinase
   ATP + 2 Amino 4 hydroxy 6 hydroxymethyl 7 8 dihydropteridine => AMP + H+ + 2 Amino 4 hydroxy 6 hydroxymethyl 7 8 dihydropteridine diphosphate  (cytosol)
   Genes: WP_019896145.1

3. Dihydropteroate synthase, EC 2.5.1.15
   4-Aminobenzoate + 2 Amino 4 hydroxy 6 hydroxymethyl 7 8 dihydropteridine diphosphate => Dihydropteroate + Diphosphate  (cytosol)
   Genes: WP_019896014.1

4. Methylenetetrahydrofolate dehydrogenase (NADP), EC 1.5.1.5
   5,10-Methylenetetrahydrofolate + Nicotinamide adenine dinucleotide phosphate <=> 5,10-Methenyltetrahydrofolate + Nicotinamide adenine dinucleotide phosphate - reduced  (cytosol)
   Genes: WP_019895735.1

5. Methenyltetrahydrofolate cyclohydrolase, EC 3.5.4.9
   H2O + 5,10-Methenyltetrahydrofolate <=> 10-Formyltetrahydrofolate + H+  (cytosol)
   Genes: WP_019895735.1

6. Formyltetrahydrofolate deformylase, EC 3.5.1.10
   10-Formyltetrahydrofolate + H2O => Formate + H+ + 5,6,7,8-Tetrahydrofolate  (cytosol)
   Genes: WP_019895402.1

7. Tetrahydrofolate aminomethyltransferase, EC 2.1.2.10
   H2O + 5,10-Methenyltetrahydrofolate => 5-Formyltetrahydrofolate + H+  (cytosol)
   Genes: WP_019894223.1

8. Aminomethyltransferase, EC 2.1.2.10
   5-Formyltetrahydrofolate + H+ => H2O + 5,10-Methenyltetrahydrofolate  (cytosol)
   Genes: WP_019894043.1

9. 5 10 methylenetetrahydrofolatereductase  NADPH, EC 1.5.1.20
   2 H+ + 5,10-Methylenetetrahydrofolate + Nicotinamide adenine dinucleotide phosphate - reduced => 5-Methyltetrahydrofolate + Nicotinamide adenine dinucleotide phosphate  (cytosol)
   Genes: WP_019895808.1 or WP_083919115.1

10. Dihydrofolate reductase
   7,8-Dihydrofolate + Nicotinamide adenine dinucleotide phosphate <=> Nicotinamide adenine dinucleotide phosphate - reduced + Folate  (cytosol)
   Genes: WP_019894598.1

11. Folate reductase, EC 1.5.1.3
   Nicotinamide adenine dinucleotide phosphate - reduced + Folate => 7,8-Dihydrofolate + Nicotinamide adenine dinucleotide phosphate  (cytosol)

Genes: WP_019894598.1, WP_019896014.1, WP_019894043.1, WP_019895402.1, WP_019896145.1, WP_019895735.1, WP_019895808.1, WP_083919115.1, WP_019894223.1

Subsystem: Folate Metabolism